Gemmobacter-aquarius (paromita98/RECONSTRUCTION-OF-GENOME-SCALE-METABOLIC-MODEL): pyruvate fermentation to acetate VIII
Organism: Paragemmobacter aquarius
6 reactions and 11 genes.

1. pyruvate:thiamin diphosphate acetaldehydetransferase (decarboxylating), EC 2.2.1.6, 4.1.3.18
   H+ + Pyruvate + TPP → CO2 + 2-Hydroxyethyl-ThPP  (cytosol)
   Genes: NZ_CP028918_1_1939877_1941601
   KEGG R00014; MetaNetX MNXR102428

2. rxn00544, EC 4.1.1.1
   TPP + Acetaldehyde ⇌ 2-Hydroxyethyl-ThPP  (cytosol)
   KEGG R00755; MetaNetX MNXR102421

3. pyruvate carboxy-lyase (acetaldehyde-forming), EC 4.1.1.1
   H+ + Pyruvate → CO2 + Acetaldehyde  (cytosol)
   KEGG R00224; MetaNetX MNXR103379

4. Acetaldehyde:NADP+ oxidoreductase, EC 1.2.1.4
   H2O + NADP + Acetaldehyde → 2 H+ + NADPH + Acetate  (cytosol)
   Genes: NZ_CP028918_1_1433937_1432510 or NZ_CP028918_1_2025767_2024346 or NZ_CP028918_1_2453730_2452324 or NZ_CP028918_1_3376311_3377729 or NZ_CP028918_1_473640_475070 or NZ_CP028918_1_498125_499561 or NZ_CP028918_1_542245_540866 or NZ_CP028918_1_722576_724012
   KEGG R00711; MetaNetX MNXR95750

5. 6-Oxohexanoate:NADP oxidoreductase, EC 1.2.1.4
   H2O + NADP + 6-Oxohexanoate ⇌ 2 H+ + NADPH + Adipate  (cytosol)
   Genes: NZ_CP028918_1_1433931_1432528 or NZ_CP028918_1_2453730_2452324 or NZ_CP028918_1_473640_475070 or NZ_CP028918_1_498095_499534 or NZ_CP028918_1_722576_724012
   KEGG R05099; MetaNetX MNXR109317

6. 4-Methyl-2-oxopentanoate decarboxylase, EC 4.1.1.1
   H+ + 4MOP → CO2 + 3-Methylbutanal  (cytosol)
   MetaNetX MNXR95033